Methane metabolism - Variibacter gotjawalensis
KEGG pathway vgo00680
Organism: Variibacter gotjawalensis (Prokaryotes > Bacteria > Alphaproteobacteria > Variibacter)
The steps and any description are KEGG's general ones. This genome's genes are matched to them by orthology.
Class: Metabolism > Energy metabolism

Methane is metabolized principally by methanotrophs and methanogens in the global carbon cycle. Methanotrophs consume methane as the only source of carbon, while methanogens produce methane as a metabolic byproduct. Methylotrophs, which are microorganisms that can obtain energy for growth by oxidizing one-carbon compounds, such as methanol and methane, are situated between methanotrophs and methanogens. Methanogens can obtain energy for growth by converting a limited number of substrates to methane under anaerobic conditions. Three types of methanogenic pathways are known: CO2 to methane, methanol to methane, and acetate to methane. Methanogens use 2-mercaptoethanesulfonate (CoM; coenzyme M) as the terminal methyl carrier in methanogenesis and have four enzymes for CoM biosynthesis. Coenzyme B-Coenzyme M heterodisulfide reductase (Hdr), requiring for the final reaction steps of methanogenic pathway, is divided into two types: cytoplasmic HdrABC in most methanogens and membrane-bound HdrED in Methanosarcina species. In methanotrophs and methyltrophs methane is oxidized to form formaldehyde, which is at the diverging point for further oxidation to CO2 for energy source and assimilation for biosynthesis. There are three pathways that convert formaldehyde to C2 or C3 compounds: serine pathway, ribulose monophosphate pathway, and xylulose monophosphate pathway. The first two pathways are found in prokaryotes and the third is found in yeast. As a special case of methylotrophs, various amines can be used as carbon sources in trimethylamine metabolism.

Serine biosynthesis, glycerate-3P => serine (module M00020, complete in this genome):
1) 3-Phospho-D-glycerate => 3-Phosphonooxypyruvate. 3-Phospho-D-glycerate + NAD+ <=> 3-Phosphonooxypyruvate + NADH + H+ (R01513, EC 1.1.1.95). Catalysed by D-3-phosphoglycerate dehydrogenase / 2-oxoglutarate reductase: ghrB_2 (GJW-30_1_00575), serA_1 (GJW-30_1_00610), hprA_1 (GJW-30_1_00906), serA_2 (GJW-30_1_04128), serA_3 (GJW-30_1_04204), hprA_2 (GJW-30_1_04368).
2) 3-Phosphonooxypyruvate => O-Phospho-L-serine. O-Phospho-L-serine + 2-Oxoglutarate <=> 3-Phosphonooxypyruvate + L-Glutamate (R04173, EC 2.6.1.52). Catalysed by phosphoserine aminotransferase: serC (GJW-30_1_04205).
3) O-Phospho-L-serine => L-Serine. O-Phospho-L-serine + H2O <=> L-Serine + Orthophosphate (R00582, EC 3.1.3.3). Catalysed by phosphoserine phosphatase: serB (GJW-30_1_01892).

Formaldehyde assimilation, serine pathway (module M00346, partly present):
1) Glycine => L-Serine. 5,10-Methylenetetrahydrofolate + Glycine + H2O <=> Tetrahydrofolate + L-Serine (R00945, EC 2.1.2.1). Catalysed by glycine hydroxymethyltransferase: glyA1 (GJW-30_1_03121).
2) L-Serine => Hydroxypyruvate. L-Serine + Glyoxylate <=> Hydroxypyruvate + Glycine (R00588, EC 2.6.1.45). Catalysed by alanine-glyoxylate transaminase / serine-glyoxylate transaminase / serine-pyruvate transaminase: GJW-30_1_01042, GJW-30_1_02347.
3) Hydroxypyruvate => D-Glycerate. Reaction R01388. No gene is listed for this step.
4) D-Glycerate => 2-Phospho-D-glycerate. Reaction R08572. No gene is listed for this step.
5) 2-Phospho-D-glycerate <=> Phosphoenolpyruvate. 2-Phospho-D-glycerate <=> Phosphoenolpyruvate + H2O (R00658, EC 4.2.1.11). Catalysed by enolase 1/2/3: eno (GJW-30_1_02859).
6) Phosphoenolpyruvate => Oxaloacetate. Orthophosphate + Oxaloacetate <=> H2O + Phosphoenolpyruvate + CO2 (R00345, EC 4.1.1.31). Catalysed by phosphoenolpyruvate carboxylase: ppc (GJW-30_1_02606).
7) Oxaloacetate => (S)-Malate. (S)-Malate + NAD+ <=> Oxaloacetate + NADH + H+ (R00342, EC 1.1.1.37). Catalysed by malate dehydrogenase: mdh (GJW-30_1_01225).
8) (S)-Malate => L-Malyl-CoA. Reaction R01256. No gene is listed for this step.
9) L-Malyl-CoA => Glyoxylate. Reaction R00473. No gene is listed for this step.
10) Glyoxylate => Glycine. Reaction R00588 (GJW-30_1_01042, GJW-30_1_02347), as in step 2 of module M00346.

Further reactions:
* Acetate <=> Acetyl-CoA. ATP + Acetate + CoA <=> AMP + Diphosphate + Acetyl-CoA (R00235, EC 6.2.1.1). Catalysed by acetyl-CoA synthetase: acsA_1 (GJW-30_1_00158), acsA_2 (GJW-30_1_00492), acs (GJW-30_1_01057), acsA_3 (GJW-30_1_01982).
* (2R)-3-Sulfolactate => 3-Sulfopyruvate. (2R)-3-Sulfolactate + NAD+ <=> 3-Sulfopyruvate + NADH + H+ (R07136, EC 1.1.1.37). Catalysed by malate dehydrogenase: mdh.
* Glycerone phosphate <=> D-Fructose 1,6-bisphosphate. D-Fructose 1,6-bisphosphate <=> Glycerone phosphate + D-Glyceraldehyde 3-phosphate (R01068, EC 4.1.2.13). Catalysed by fructose-bisphosphate aldolase, class II: fda (GJW-30_1_02586).
* D-Fructose 1,6-bisphosphate => D-Fructose 6-phosphate. D-Fructose 1,6-bisphosphate + H2O <=> D-Fructose 6-phosphate + Orthophosphate (R00762, EC 3.1.3.11). Catalysed by fructose-1,6-bisphosphatase II / sedoheptulose-1,7-bisphosphatase: glpX (GJW-30_1_02919).
* L-Serine => 5,10-Methylenetetrahydromethanopterin. L-Serine + 5,6,7,8-Tetrahydromethanopterin <=> 5,10-Methylenetetrahydromethanopterin + Glycine + H2O (R09099, EC 2.1.2.1). Catalysed by glycine hydroxymethyltransferase: glyA1.
* 2-Phospho-D-glycerate <=> 3-Phospho-D-glycerate (R01518, EC 5.4.2.11). Catalysed by 2,3-bisphosphoglycerate-dependent phosphoglycerate mutase: gpmA (GJW-30_1_04315).
* Formate => CO2. Formate + NAD+ <=> H+ + CO2 + NADH (R00519, EC 1.17.1.9). Catalysed by formate dehydrogenase major subunit: fdhF_2 (GJW-30_1_02939), GJW-30_1_02943; formate dehydrogenase iron-sulfur subunit: fdhB1 (GJW-30_1_02940); formate dehydrogenase subunit gamma: fdoI (GJW-30_1_02941); formate dehydrogenase beta subunit: nuoF (GJW-30_1_02944).
* S-(Hydroxymethyl)glutathione => S-Formylglutathione. S-(Hydroxymethyl)glutathione + NAD+ <=> S-Formylglutathione + NADH + H+ (R06983, EC 1.1.1.284). Catalysed by S-(hydroxymethyl)glutathione dehydrogenase / alcohol dehydrogenase: flhA (GJW-30_1_03530).

Modules complete in this genome:
* Serine biosynthesis, glycerate-3P => serine (M00020)
